DNA replication in Lactobacillus kalixensis DSM 16043

Class: Genetic information processing. Proteins placed by automatic annotation (unreviewed entries).

Member: ribonucleoside-diphosphate reductase (EC 1.17.4.1). Genes: FC46_GL001522 (A0A0R1UC02)
  a 2'-deoxyribonucleoside 5'-diphosphate + [thioredoxin]-disulfide + H2O = a ribonucleoside 5'-diphosphate + [thioredoxin]-dithiol [RHEA:23252]
